MapMan bin: Coenzyme metabolism > molybdenum cofactor biosynthesis > modification > molybdopterin sulfurase (ABA3)
Species: Cenchrus purpureus
Database: MapMan bin assignment (PLAZA 5.0)
Identifier: 7.1.4.1
Parent bin: Coenzyme metabolism > molybdenum cofactor biosynthesis > modification

Genes assigned to this bin (2):
- GWHGAORA029141
- GWHGAORA057317
